Lipoate biosynthesis in Sulfurimicrobium lacus skT11

Genome GCF_011764585.1 (Betaproteobacteria); 2 of 3 orthologous groups present.

- LipA, Lipoate synthase (COG0320; EC 2.8.1.8): SKTS_RS00460 (WP_173058758.1, 313 aa)
- LipB, Lipoate-protein ligase B (COG0321; EC 2.3.1.181): SKTS_RS00455 (WP_280513677.1, 216 aa)
Not found in this genome: LplA (COG0095)
